Organism: Ficus carica

Inferred computationally, by protein orthology, from the curated rice pathway; names of forms and residue numbers follow that pathway's proteins.

Steps, following the curated links (steps without a link are placed after those that make their inputs), forming a cycle whose starting point here is arbitrary:

Step 1. UTP--glucose-1-phosphate uridylyltransferase
Reaction: PPi + UDP-Glc → G1P + UTP
Location: cytosol
Catalysed by: FCD_00001541, UTP:glucose-1-phosphate uridylyltransferase activity (EC 2.7.7.9)
Where:
  UDP-Glc = UDP-alpha-D-glucose(2-)
  G1P = alpha-D-glucose 1-phosphate(2-)
Follows, from another pathway: Phosphoglucomutase
Followed by: step 3, step 2
Leads on, in another pathway, to: Phosphoglucomutase; Sucrose-phosphate synthase; Phosphoglucomutase (plastid stroma)

Step 2. UDP-glucose 4-epimerase
Reaction: UDP-Gal → UDP-Glc
Location: cytosol
Catalysed by: FCD_00004806, UDP-glucose 4-epimerase activity (EC 5.1.3.2)
Where:
  UDP-Gal = UDP-alpha-D-galactose(2-)
Followed by: step 3, step 1

Step 3. Sucrose synthase
Reaction: Fru + UDP-Glc → Suc + UDP
Location: cytosol
Catalysed by: sucrose synthase, sucrose synthase activity (EC 2.4.1.13)
Where:
  Fru = D-fructose
  Suc = sucrose
  sucrose synthase = any of FCD_00010573, Homologues of sucrose synthase (LOC_OS04G24430.1), FCD_00009439
  Homologues of sucrose synthase (LOC_OS04G24430.1) = any of FCD_00001544, FCD_00031131
Followed by: step 1

Step 4. Galactokinase
Reaction: ATP + Gal → Gal1P + ADP
Location: cytosol
Catalysed by: FCD_00025528, galactokinase activity (EC 2.7.1.6)
Where:
  Gal = aldehydo-D-galactose
  Gal1P = alpha-D-galactose 1-phosphate

Members (7): FCD_00001541, FCD_00001544, FCD_00004806, FCD_00009439, FCD_00010573, FCD_00025528, FCD_00031131

These steps make up the pathway: Galactose degradation II
Plant Reactome R-FCR-1119452; GO: beta-D-galactose catabolic process via UDP-galactose, Leloir pathway (GO:0033499)

Part of: Carbohydrate metabolism